TCA cycle in Rhodococcus aetherivorans IcdP1
Subsystem of EMBL GEMs Rhodococcus aetherivorans IcdP1, a genome-scale metabolic model of Rhodococcus aetherivorans IcdP1. It holds 4 reactions and 6 genes.
The model file names no subsystems; reactions are grouped by the subsystem or pathway that their identifiers have in BiGG, VMH, KEGG or MetaCyc, so a group may be only a fragment of its pathway.

1. 2-oxoglutarate synthase (rev), EC 1.2.7.3
   2-Oxoglutarate + CoA + H+ + Oxidized ferredoxin → CO2 + Succinyl-CoA + Reduced ferredoxin  (cytosol)

2. Pyruvate carboxylase, EC 6.4.1.1
   ATP + Bicarbonate + Pyruvate → ADP + H+ + Oxaloacetate + Phosphate  (cytosol)
   Genes: OCS65_RS17760 [WP_006938037_1] or dut [WP_029543411_1] or WP_050034328.1

3. Pyruvate dehydrogenase (dihydrolipoamide dehydrogenase) reversible, EC 1.8.1.4
   NAD+ + Dihydrolipoamide → H+ + NADH + Lipoamide  (cytosol)
   Genes: WP_044475707.1 or (OCS65_RS11220 [WP_006939626_1] and WP_050035265.1)

4. Oxoglutarate dehydrogenase (lipoamide), EC 1.2.4.2
   2-Oxoglutarate + H+ + Lipoamide ⇌ CO2 + S Succinyldihydrolipoamide  (cytosol)

Genes: OCS65_RS17760, dut, WP_050034328.1, WP_044475707.1, OCS65_RS11220, WP_050035265.1